Geranylgeranyldiphosphate biosynthesis II (plastidic)

Organism: Zea mays
Source: Plant Reactome R-ZMA-1119545; GO: geranylgeranyl diphosphate biosynthetic process (GO:0033386)

Inferred computationally, by protein orthology, from the curated rice pathway; names of forms and residue numbers follow that pathway's proteins.

Part of: Secondary metabolism

Steps:

Step 1: 3-phosphoshikimate 1-carboxyvinyltransferase
Inputs: IPPP + FAPP
Outputs: geranylgeranyl diphosphate + PPi
Compartment: plastid stroma
Catalyst: 3-phosphoshikimate 1-carboxyvinyltransferase, geranylgeranyl diphosphate synthase activity (EC 2.5.1.29)
Where:
  IPPP = isopentenyl diphosphate(3-)
  FAPP = 2-trans,6-trans-farnesyl diphosphate(3-)
  geranylgeranyl diphosphate = 2-trans,6-trans,10-trans-geranylgeranyl diphosphate
  3-phosphoshikimate 1-carboxyvinyltransferase = any of LOC100273635, LOC100272584

Participating genes (2): LOC100272584, LOC100273635